A KEGG organism pathway
Organism: Huiozyma naganishii (Eukaryotes > Fungi > Ascomycetes > Saccharomycetes)
Genes are placed on KEGG's reference pathway by orthology. The organism may not use every step.

Reaction sequence 1:
1) L-Glutamate => gamma-L-Glutamyl-L-cysteine. ATP + L-Glutamate + L-Cysteine <=> ADP + Orthophosphate + gamma-L-Glutamyl-L-cysteine (R00894, EC 6.3.2.2). Catalysed by glutamate---cysteine ligase catalytic subunit: KNAG0C01510 (KNAG_0C01510).
2) gamma-L-Glutamyl-L-cysteine => Glutathione. ATP + gamma-L-Glutamyl-L-cysteine + Glycine <=> ADP + Orthophosphate + Glutathione (R00497, EC 6.3.2.3). Catalysed by glutathione synthase: KNAG0L00490 (KNAG_0L00490).

Further reactions:
  5-Oxoproline => L-Glutamate. ATP + 5-Oxoproline + 2 H2O <=> ADP + Orthophosphate + L-Glutamate (R00251, EC 3.5.2.9). Catalysed by 5-oxoprolinase (ATP-hydrolysing): KNAG0G00110 (KNAG_0G00110).
  NADPH + Glutathione disulfide => NADP+ + Glutathione. 2 Glutathione + NADP+ <=> Glutathione disulfide + NADPH + H+ (R00115, EC 1.8.1.7). Catalysed by glutathione reductase (NADPH): KNAG0A01810 (KNAG_0A01810).
  Glutathione => Cys-Gly + L-Glutamate. Glutathione + H2O <=> Cys-Gly + L-Glutamate (R00494, EC 3.4.19.13). Catalysed by gamma-glutamyltranspeptidase / glutathione hydrolase: KNAG0F03210 (KNAG_0F03210).
  Cys-Gly => Glycine + L-Cysteine. Cys-Gly + H2O <=> L-Cysteine + Glycine (R00899, EC 3.4.13.-). Catalysed by Cys-Gly metallodipeptidase DUG1: KNAG0D02910 (KNAG_0D02910).
  Glutathione + L-Amino acid => (5-L-Glutamyl)-L-amino acid + Cys-Gly. Glutathione + L-Amino acid <=> Cys-Gly + (5-L-Glutamyl)-L-amino acid (R01262, EC 2.3.2.2). Catalysed by gamma-glutamyltranspeptidase / glutathione hydrolase: KNAG0F03210.
  RX + Glutathione => R-S-Glutathione. RX + Glutathione <=> Halide + R-S-Glutathione (R03522, EC 2.5.1.18). Catalysed by glutathione S-transferase: KNAG0E02940 (KNAG_0E02940), KNAG0F00850 (KNAG_0F00850); glutathione dehydrogenase/transferase: KNAG0C06410 (KNAG_0C06410), KNAG0F03100 (KNAG_0F03100).
  R-S-Glutathione => R-S-Cysteinylglycine + L-Glutamate. R-S-Glutathione + H2O <=> R-S-Cysteinylglycine + L-Glutamate (R03916, EC 2.3.2.2). Catalysed by gamma-glutamyltranspeptidase / glutathione hydrolase: KNAG0F03210.
  R-S-Cysteinylglycine => S-Substituted L-cysteine + Glycine. R-S-Cysteinylglycine + H2O <=> S-Substituted L-cysteine + Glycine (R04951, EC 3.4.13.-). Catalysed by Cys-Gly metallodipeptidase DUG1: KNAG0D02910.
  Glutathione <=> Cys-Gly + 5-Oxoproline (R11861, EC 4.3.2.7). Catalysed by glutathione-specific gamma-glutamylcyclotransferase: KNAG0G01780 (KNAG_0G01780).
  Spermidine => Spermine. S-Adenosylmethioninamine + Spermidine <=> 5'-Methylthioadenosine + Spermine (R02869, EC 2.5.1.22). Catalysed by spermine synthase: KNAG0A02830 (KNAG_0A02830).
  Tryparedoxin => Tryparedoxin disulfide. 2'-Deoxyribonucleoside diphosphate + Tryparedoxin disulfide + H2O <=> Ribonucleoside diphosphate + Tryparedoxin (R08363, EC 1.17.4.1). Catalysed by ribonucleoside-diphosphate reductase subunit M1: KNAG0C04280 (KNAG_0C04280), KNAG0L01620 (KNAG_0L01620); ribonucleoside-diphosphate reductase subunit M2: KNAG0B05040 (KNAG_0B05040), KNAG0H02620 (KNAG_0H02620).
  Trypanothione => Trypanothione disulfide. 2'-Deoxyribonucleoside diphosphate + Trypanothione disulfide + H2O <=> Ribonucleoside diphosphate + Trypanothione (R08364, EC 1.17.4.1). Catalysed by ribonucleoside-diphosphate reductase subunit M1: KNAG0C04280, KNAG0L01620; ribonucleoside-diphosphate reductase subunit M2: KNAG0B05040, KNAG0H02620.
  NADP+ => NADPH. Isocitrate + NADP+ <=> 2-Oxoglutarate + CO2 + NADPH + H+ (R00267, EC 1.1.1.42). Catalysed by isocitrate dehydrogenase: KNAG0D04410 (KNAG_0D04410), KNAG0H01670 (KNAG_0H01670), KNAG0I01320 (KNAG_0I01320).
  NADP+ => NADPH. 6-Phospho-D-gluconate + NADP+ <=> D-Ribulose 5-phosphate + CO2 + NADPH + H+ (R01528, EC 1.1.1.44). Catalysed by 6-phosphogluconate dehydrogenase: KNAG0K00390 (KNAG_0K00390).
  NADP+ => NADPH. beta-D-Glucose 6-phosphate + NADP+ <=> D-Glucono-1,5-lactone 6-phosphate + NADPH + H+ (R02736, EC 1.1.1.363, 1.1.1.49). Catalysed by glucose-6-phosphate 1-dehydrogenase: KNAG0E02950 (KNAG_0E02950), KNAG0F00740 (KNAG_0F00740).
  L-Ornithine => Putrescine. L-Ornithine <=> Putrescine + CO2 (R00670, EC 4.1.1.17). Catalysed by ornithine decarboxylase: KNAG0D04510 (KNAG_0D04510).
  Putrescine => Spermidine. S-Adenosylmethioninamine + Putrescine <=> 5'-Methylthioadenosine + Spermidine (R01920, EC 2.5.1.16). Catalysed by spermidine synthase: KNAG0B01460 (KNAG_0B01460).
  Cadaverine => Aminopropylcadaverine. S-Adenosylmethioninamine + Cadaverine <=> 5'-Methylthioadenosine + Aminopropylcadaverine (R08359, EC 2.5.1.16). Catalysed by spermidine synthase: KNAG0B01460.

Name of this pathway: Glutathione metabolism - Huiozyma naganishii
KEGG pathway kng00480
Class: Metabolism > Metabolism of other amino acids
